One subsystem of AGORA2 Porphyromonas gingivalis TDC60, a genome-scale metabolic model of Porphyromonas gingivalis TDC60, version 2.01: 30 reactions and 14 genes.
Reactions are grouped by the subsystem they have in other AGORA2 strains.

- D-Arabinose 5-phosphate + H2O + Phosphoenolpyruvate <-> 3-Deoxy-D-manno-octulosonate 8-phosphate + phosphate in the cytoplasm. 3-deoxy-D-manno-octulosonic-acid 8-phosphate synthease, reversible (EC 2.5.1.55), encoded by PGTDC60_RS02440. MetaNetX MNXR3176.
- H2O + 3-Deoxy-D-manno-octulosonate 8-phosphate -> 3-Deoxy-D-manno-2-octulosonate + phosphate in the cytoplasm. 3-deoxy-manno-octulosonate-8-phosphatase (EC 3.1.3.45), encoded by WP_005873616.1 or PGTDC60_RS07825. MetaNetX MNXR3175.
- CTP + 3-Deoxy-D-manno-2-octulosonate -> CMP-3-deoxy-D-manno-octulosonate + Diphosphate in the cytoplasm. 3-deoxy-manno-octulosonate cytidylyltransferase (EC 2.7.7.38), encoded by WP_004583467.1 or PGTDC60_RS00340 or WP_013815130.1 or PGTDC60_RS00190. MetaNetX MNXR69298.
- CMP-3-deoxy-D-manno-octulosonate + KDO-lipid IV(A) <-> CMP + H+ + KDO(2)-lipid IV(A) in the cytoplasm. 3-deoxy-D-manno-octulosonic acid transferase (EC 2.4.99.13), no gene assigned. MetaNetX MNXR3620.
- Dodecanoyl-ACP (n-C12:0ACP) + KDO(2)-lipid IV(A) -> acyl carrier protein + KDO(2)-lipid IV(A) with laurate in the cytoplasm. Endotoxin Synthesis (lauroyl transferase) (EC 2.3.1.-), encoded by PGTDC60_RS09840. MetaNetX MNXR37169.
- KDO(2)-lipid IV(A) with laurate + Myristoyl-ACP (n-C14:0ACP) -> acyl carrier protein + KDO(2)-lipid (A) in the cytoplasm. Endotoxin Synthesis (myristoyl transferase) (EC 2.3.1.-), no gene assigned. MetaNetX MNXR26675.
- ADP-L-glycero-D-manno-heptose + KDO(2)-lipid (A) -> ADP + H+ + heptosyl-kdo2-lipidA in the cytoplasm. heptosyltransferase I (LPS core synthesis) (EC 2.4.1.-), no gene assigned. MetaNetX MNXR2941.
- ADP-L-glycero-D-manno-heptose + heptosyl-kdo2-lipidA -> ADP + H+ + heptosyl-heptosyl-kdo2-lipidA in the cytoplasm. heptosyltransferase II (LPS core synthesis) (EC 2.4.1.-), no gene assigned. MetaNetX MNXR2942.
- ATP + heptosyl-heptosyl-kdo2-lipidA -> ADP + H+ + phospho-heptosyl-heptosyl-kdo2-lipidA in the cytoplasm. LPS heptose kinase I (LPS core synthesis) (EC 2.7.1.166), no gene assigned. MetaNetX MNXR69227.
- ADP-L-glycero-D-manno-heptose + phospho-heptosyl-heptosyl-kdo2-lipidA -> ADP + H+ + heptosyl-phospho-heptosyl-heptosyl-kdo2-lipidA in the cytoplasm. heptosyltransferase III (LPS core synthesis) (EC 2.4.1.-), no gene assigned. MetaNetX MNXR83108.
- ATP + heptosyl-phospho-heptosyl-heptosyl-kdo2-lipidA -> ADP + H+ + phospho-heptosyl-phospho-heptosyl-heptosyl-kdo2-lipidA in the cytoplasm. LPS heptose kinase II (LPS core synthesis) (EC 2.7.1.167), no gene assigned. MetaNetX MNXR69228.
- CMP-3-deoxy-D-manno-octulosonate + phospho-heptosyl-phospho-heptosyl-heptosyl-kdo2-lipidA -> CMP + H+ + kdo-phospho-heptosyl-phospho-heptosyl-heptosyl-kdo2-lipidA in the cytoplasm. 3-deoxy-D-manno-octulosonic acid transferase III (LPS core biosynthesis) (EC 2.4.99.12), no gene assigned. MetaNetX MNXR69478.
- dTDP-L-rhamnose + kdo-phospho-heptosyl-phospho-heptosyl-heptosyl-kdo2-lipidA -> dTDP + H+ + inner core oligosaccharide lipid A (E coli) in the cytoplasm. rhamnosyltransferase I (LPS core biosynthesis) (EC 2.4.1.-), no gene assigned. MetaNetX MNXR94267.
- inner core oligosaccharide lipid A (E coli) + UDPglucose -> glucosyl-inner core oligosaccharide lipid A + H+ + UDP in the cytoplasm. glucosyltransferase I (LPS core synthesis) (EC 2.4.1.-), no gene assigned. MetaNetX MNXR94192.
- glucosyl-inner core oligosaccharide lipid A + UDPglucose -> galactosyl-glucosyl-inner core oligosaccharide lipid A + H+ + UDP in the cytoplasm. galactosyltransferase I (LPS core synthesis) (EC 2.4.1.-), no gene assigned. MetaNetX MNXR69104.
- galactosyl-glucosyl-inner core oligosaccharide lipid A + UDPglucose -> glucosyl-galactosyl-glucosyl-inner core oligosaccharide lipid A + H+ + UDP in the cytoplasm. glucosyltransferase II (LPS core synthesis) (EC 2.4.1.-), no gene assigned. MetaNetX MNXR69158.
- glucosyl-galactosyl-glucosyl-inner core oligosaccharide lipid A + UDPglucose -> glucosyl-glucosyl-galactosyl-glucosyl-inner core oligosaccharide lipid A + H+ + UDP in the cytoplasm. glucosyltransferase III (LPS core synthesis) (EC 2.4.1.-), no gene assigned. MetaNetX MNXR69159.
- ADP-L-glycero-D-manno-heptose + glucosyl-glucosyl-galactosyl-glucosyl-inner core oligosaccharide lipid A -> ADP + core oligosaccharide lipid A + H+ in the cytoplasm. heptosyltransferase IV (LPS core synthesis) (EC 2.4.1.56), no gene assigned. MetaNetX MNXR83109.
- CMP-3-deoxy-D-manno-octulosonate + 2,3,23-Tetrakis(beta-hydroxymyristoyl)-D-glucosaminyl-1,6-beta-D-glucosamine 1,4-bisphosphate -> CMP + H+ + KDO-lipid IV(A) in the cytoplasm. 3-deoxy-D-manno-octulosonic acid transferase (EC 2.4.99.12), no gene assigned. MetaNetX MNXR3619.
- Sedoheptulose 7-phosphate <-> D-Glycero-D-manno-heptose 7-phosphate in the cytoplasm. sedoheptulose 7-phosphate isomerase (reversible) (EC 5.3.1.-), no gene assigned. MetaNetX MNXR19002.
- ATP + D-Glycero-D-manno-heptose 7-phosphate -> ADP + D-Glycero-D-manno-heptose 1,7-bisphosphate + H+ in the cytoplasm. D-glycero-D-manno-heptose 7-phosphate kinase (EC 2.7.1.167, 2.7.7.70), no gene assigned. MetaNetX MNXR58824.
- D-Glycero-D-manno-heptose 1,7-bisphosphate + H2O -> D-Glycero-D-manno-heptose 1-phosphate + phosphate in the cytoplasm. D-glycero-D-manno-heptose 1,7-bisphosphate phosphatase (EC 3.1.3.82, 3.1.3.83), no gene assigned. MetaNetX MNXR2786.
- ATP + D-Glycero-D-manno-heptose 1-phosphate + H+ -> ADP-D-glycero-D-manno-heptose + Diphosphate in the cytoplasm. D-glycero-D-manno-hepose 1-phosphate adenyltransferase (EC 2.7.1.167, 2.7.7.70), no gene assigned. MetaNetX MNXR74523.
- ADP-D-glycero-D-manno-heptose -> ADP-L-glycero-D-manno-heptose in the cytoplasm. ADP-D-glycero-D-manno-heptose epimerase (EC 5.1.3.20), no gene assigned. MetaNetX MNXR74422.
- dTDP-4-dehydro-6-deoxy-L-mannose(2-) + H+ + NADPH <-> dTDP-L-rhamnose + NADP+ in the cytoplasm. dTDP-4-dehydrorhamnose reductase, reversible (EC 1.1.1.133), encoded by PGTDC60_RS03245 or PGTDC60_RS03245. MetaNetX MNXR69950.
- H2O + UDP-3-O-(3-hydroxytetradecanoyl)-N-acetylglucosamine -> Acetate + UDP-3-O-(3-hydroxytetradecanoyl)-D-glucosamine in the cytoplasm. UDP-3-O-acetylglucosamine deacetylase (EC 3.5.1.108), no gene assigned. MetaNetX MNXR56025.
- (R)-3-Hydroxytetradecanoyl-[acyl-carrier protein] + UDP-3-O-(3-hydroxytetradecanoyl)-D-glucosamine -> acyl carrier protein + H+ + UDP-2,3-bis(3-hydroxytetradecanoyl)glucosamine in the cytoplasm. UDP-3-O-(3-hydroxymyristoyl)glucosamine acyltransferase (EC 2.3.1.191), encoded by PGTDC60_RS01535. MetaNetX MNXR38093.
- 2,3-Bis(3-hydroxytetradecanoyl)-beta-D-glucosaminyl 1-phosphate + UDP-2,3-bis(3-hydroxytetradecanoyl)glucosamine -> H+ + Lipid A Disaccharide + UDP in the cytoplasm. Lipid A disaccaride synthase (EC 2.4.1.182), encoded by PGTDC60_RS05545. MetaNetX MNXR55674.
- ATP + Lipid A Disaccharide -> ADP + H+ + 2,3,23-Tetrakis(beta-hydroxymyristoyl)-D-glucosaminyl-1,6-beta-D-glucosamine 1,4-bisphosphate in the cytoplasm. Tetraacyldisaccharide 4kinase (EC 2.7.1.130), encoded by WP_013816378.1 or PGTDC60_RS07745. MetaNetX MNXR5010.
- H2O + UDP-2,3-bis(3-hydroxytetradecanoyl)glucosamine -> 2 H+ + 2,3-Bis(3-hydroxytetradecanoyl)-beta-D-glucosaminyl 1-phosphate + UMP in the cytoplasm. UDP-sugar hydrolase (EC 3.6.1.45), encoded by PGTDC60_RS05980. MetaNetX MNXR5314.

Genes: PGTDC60_RS09840, WP_004583467.1, PGTDC60_RS00340, WP_013815130.1, PGTDC60_RS00190, WP_005873616.1, PGTDC60_RS07825, PGTDC60_RS02440, PGTDC60_RS05545, PGTDC60_RS03245, WP_013816378.1, PGTDC60_RS07745, PGTDC60_RS01535, PGTDC60_RS05980

Subsystem: Lipopolysaccharide biosynthesis